CDP-diacylglycerol biosynthesis in Corynebacterium otitidis ATCC 51513

Class: Phospholipid metabolism. Proteins placed by automatic annotation (unreviewed entries).

Sub-pathway: CDP-diacylglycerol from sn-glycerol 3-phosphate
Step 3 of 3: phosphatidate cytidylyltransferase (EC 2.7.7.41). Genes: HMPREF9719_00123 (I7LBH7)
  a 1,2-diacyl-sn-glycero-3-phosphate + CTP + H(+) = a CDP-1,2-diacyl-sn-glycerol + diphosphate [RHEA:16229]
